Organism: Lolium perenne
Source: MapMan bin assignment (PLAZA 5.0)

Genes assigned to this bin (2):
- V3.Lp_chr2_0G10294
- V3.Lp_chr4_0G3116

MapMan bin: Protein biosynthesis > ribosome biogenesis > small ribosomal subunit (SSU) > SSU proteome > component RPS2
Identifier: 17.1.3.1.2
Parent bin: Protein biosynthesis > ribosome biogenesis > small ribosomal subunit (SSU) > SSU proteome
